A KEGG organism pathway
Organism: Candidatus Brocadia pituitae (Prokaryotes > Bacteria > Planctomycetota > Brocadia)
The steps and any description are KEGG's general ones. This genome's genes are matched to them by orthology.

## Reaction sequence 1
1. Nitrate => Nitrite. Nitrite + Acceptor + H2O <=> Nitrate + Reduced acceptor (R00798, EC 1.7.99.-). Catalysed by nitrate reductase / nitrite oxidoreductase, alpha subunit: BPIT_15910, BPIT_27200; nitrate reductase / nitrite oxidoreductase, beta subunit: BPIT_15880. Alternatively: Nitrate + Hydroquinone <=> Nitrite + Quinone + H2O (R09497, EC 1.7.5.1). Catalysed by nitrate reductase / nitrite oxidoreductase, alpha subunit: BPIT_15910, BPIT_27200; nitrate reductase / nitrite oxidoreductase, beta subunit: BPIT_15880.
2. Nitrite => Ammonia. Ammonia + 2 H2O + 6 Ferricytochrome c <=> Nitrite + 6 Ferrocytochrome c + 6 H+ (R05712, EC 1.7.2.2). Catalysed by nitrite reductase (cytochrome c-552): BPIT_17600; cytochrome c nitrite reductase small subunit: BPIT_17610.

## Reaction sequence 2 (genes listed for only part of it)
1. Nitrite => Nitric oxide. Reaction R00783 or R00785. No gene is listed for this step.
2. Nitric oxide + Ammonia => Hydrazine. Nitric oxide + Ammonia + 3 Ferrocytochrome c <=> Hydrazine + H2O + 3 Ferricytochrome c (R09799, EC 1.7.2.7). Catalysed by hydrazine synthase subunit: BPIT_07240, BPIT_26640; hydrazine synthase subunit: BPIT_07250, BPIT_07540, BPIT_26630; hydrazine synthase subunit: BPIT_07260, BPIT_26620.
3. Hydrazine => Nitrogen. Hydrazine + 4 Ferricytochrome c <=> Nitrogen + 4 Ferrocytochrome c (R07174, EC 1.7.2.8). Catalysed by hydrazine dehydrogenase: BPIT_07300, BPIT_13410.

## Further reactions
* Hydroxylamine => Nitrite. Hydroxylamine + H2O + 4 Ferricytochrome c <=> Nitrite + 4 Ferrocytochrome c + 5 H+ (R10164, EC 1.7.2.6). Catalysed by hydroxylamine dehydrogenase: BPIT_04170, BPIT_07980, BPIT_13210, BPIT_14680, BPIT_19600, BPIT_21190, BPIT_21780.
* Nitrate => Nitrite. Nitrite + H2O + 2 Oxidized ferredoxin <=> Nitrate + 2 Reduced ferredoxin (R00791, EC 1.7.7.2). Catalysed by ferredoxin-nitrate reductase: BPIT_17390.
* Carbamoyl phosphate => Carbamate. ATP + Carbamate <=> ADP + Carbamoyl phosphate (R01395, EC 2.7.2.2). Catalysed by carbamate kinase: BPIT_06930.
* Ammonia => L-Glutamine. ATP + L-Glutamate + Ammonia <=> ADP + Orthophosphate + L-Glutamine (R00253, EC 6.3.1.2). Catalysed by glutamine synthetase: BPIT_15710.
* L-Glutamate <=> Ammonia. L-Glutamate + NAD+ + H2O <=> 2-Oxoglutarate + Ammonia + NADH + H+ (R00243, EC 1.4.1.3). Catalysed by glutamate dehydrogenase (NAD(P)+): BPIT_15600, BPIT_26680.
* L-Glutamate <=> Ammonia. L-Glutamate + NADP+ + H2O <=> 2-Oxoglutarate + Ammonia + NADPH + H+ (R00248, EC 1.4.1.13, 1.4.1.3). Catalysed by glutamate dehydrogenase (NAD(P)+): BPIT_15600, BPIT_26680; glutamate synthase (NADPH) small chain: BPIT_02440, BPIT_04750.
* L-Glutamine => L-Glutamate. 2 L-Glutamate + NADP+ <=> L-Glutamine + 2-Oxoglutarate + NADPH + H+ (R00114, EC 1.4.1.13). Catalysed by glutamate synthase (NADPH) small chain: BPIT_02440, BPIT_04750.
* CO2 => HCO3-. HCO3- + H+ <=> CO2 + H2O (R10092, EC 4.2.1.1). Catalysed by carbonic anhydrase: BPIT_15720; carbonic anhydrase: BPIT_16230, BPIT_21970.
* HCO3- + Cyanate => Carbamate. Cyanate + H+ + HCO3- <=> CO2 + Carbamate (R03546, EC 4.2.1.104). Catalysed by cyanate lyase: BPIT_17820.

## Other genes on the map
* BPIT_06480: nitrate/nitrite transporter NarK [K02575]
* BPIT_06520: nitrate/nitrite transporter NarK [K02575]

This pathway is Nitrogen metabolism - Candidatus Brocadia pituitae.
KEGG pathway bpit00910
Class: Metabolism > Energy metabolism

The biological process of the nitrogen cycle is a complex interplay among different microorganisms catalyzing different reactions, where nitrogen is found in various oxidation states ranging from +5 in nitrate to -3 in ammonia. The core nitrogen cycle involves four reduction pathways and two oxidation pathways. Nitrogen fixation is the process of reducing atmospheric molecular nitrogen to ammonia, a biologically useful reduced form incorporated into amino acids and other vital compounds. The ability of fixing atmospheric nitrogen by the nitrogenase enzyme complex is present in restricted prokaryotes (diazotrophs). The other reduction pathways are assimilatory nitrate reduction and dissimilatory nitrate reduction both for conversion to ammonia, and denitrification. Denitrification is a respiration in which nitrate or nitrite is reduced as a terminal electron acceptor under low oxygen or anoxic conditions, producing gaseous nitrogen compounds (N2, NO and N2O) to the atmosphere. The two oxidation pathways are nitrification and anaerobic ammonium oxidation (anammox). Nitrification is the oxidation of ammonia (NH3) with oxygen into nitrite followed by the oxidation of nitrite into nitrate. The first step is performed by ammonia-oxidizing microorganisms (e.g., Nitrosomonas and Nitrosococcus) and the second step by nitrite-oxidizing microorganisms (e.g., Nitrobacter). Anammox is a biochemical process of oxidizing ammonium (NH4+) into dinitrogen gas (N2) using nitrite as an electron acceptor. It occurs in the anammoxosome, a membrane bound compartment inside the cytoplasm, of anammox bacteria (e.g., Planctomycetes).
